Organism: Sinorhizobium sojae CCBAU 05684. Proteins placed by automatic annotation (unreviewed entries).

Member: glucosamine-1-phosphate N-acetyltransferase (EC 2.3.1.157); UDP-N-acetylglucosamine diphosphorylase (EC 2.7.7.23). Genes: glmU (SJ05684_c14590, A0A249PAP6)
  alpha-D-glucosamine 1-phosphate + acetyl-CoA = N-acetyl-alpha-D-glucosamine 1-phosphate + CoA + H(+) [RHEA:13725]
  N-acetyl-alpha-D-glucosamine 1-phosphate + UTP + H(+) = UDP-N-acetyl-alpha-D-glucosamine + diphosphate [RHEA:13509]
Member: UDP-3-O-(3-hydroxymyristoyl)glucosamine N-acyltransferase (EC 2.3.1.191). Genes: lpxD (SJ05684_c13470, A0A249PAL5)
  a UDP-3-O-[(3R)-3-hydroxyacyl]-alpha-D-glucosamine + a (3R)-hydroxyacyl-[ACP] = a UDP-2-N,3-O-bis[(3R)-3-hydroxyacyl]-alpha-D-glucosamine + holo-[ACP] + H(+) [RHEA:53836]

Pathway: LPS lipid A biosynthesis (bacterial outer membrane biogenesis) in Sinorhizobium sojae CCBAU 05684.
